L-leucine biosynthesis in Nocardioides panzhihuensis

Class: Amino-acid biosynthesis. Proteins placed by automatic annotation (unreviewed entries).

Sub-pathway: L-leucine from 3-methyl-2-oxobutanoate
Step 1 of 4: 2-isopropylmalate synthase (EC 2.3.3.13). Genes: leuA (BJ988_003303, A0A7Z0DN16)
  3-methyl-2-oxobutanoate + acetyl-CoA + H2O = (2S)-2-isopropylmalate + CoA + H(+) [RHEA:21524]
Step 2 of 4: 3-isopropylmalate dehydratase (EC 4.2.1.33). Genes: leuD (BJ988_000919, A0A7Z0DIK9), leuC (BJ988_000918, A0A7Z0DIL0)
  (2R,3S)-3-isopropylmalate = (2S)-2-isopropylmalate [RHEA:32287]
Step 3 of 4: 3-isopropylmalate dehydrogenase (EC 1.1.1.85). Genes: leuB (BJ988_000889, A0A7Z0DII7)
  (2R,3S)-3-isopropylmalate + NAD(+) = 4-methyl-2-oxopentanoate + CO2 + NADH [RHEA:32271]
Step 4 of 4: branched-chain-amino-acid transaminase (EC 2.6.1.42). Genes: BJ988_000890 (A0A7Z0DJ12)
  L-leucine + 2-oxoglutarate = 4-methyl-2-oxopentanoate + L-glutamate [RHEA:18321]
  L-valine + 2-oxoglutarate = 3-methyl-2-oxobutanoate + L-glutamate [RHEA:24813]
  L-isoleucine + 2-oxoglutarate = (S)-3-methyl-2-oxopentanoate + L-glutamate [RHEA:24801]
